7-cyano-7-deazaguanine biosynthesis in Nonlabens agnitus

Class: Purine metabolism. Proteins placed by automatic annotation (unreviewed entries).

Member: 6-carboxytetrahydropterin synthase (EC 4.1.2.50). Genes: BST86_09140 (A0A2S9WUV5), BST86_10830 (A0A2S9WVQ5)
  7,8-dihydroneopterin 3'-triphosphate + H2O = 6-carboxy-5,6,7,8-tetrahydropterin + triphosphate + acetaldehyde + 2 H(+) [RHEA:27966]
Member: 7-carboxy-7-deazaguanine synthase (EC 4.3.99.3). Genes: queE (BST86_08975, A0A2S9WUS4)
  6-carboxy-5,6,7,8-tetrahydropterin + H(+) = 7-carboxy-7-carbaguanine + NH4(+) [RHEA:27974]
